Aromatic Compounds Degradation, B Ketoadipate pathway in Pusillimonas noertemannii BS8
Subsystem of EMBL GEMs Pusillimonas noertemannii BS8, a genome-scale metabolic model of Pusillimonas noertemannii BS8. It holds 17 reactions and 16 genes.
The model file names no subsystems; reactions are grouped by the subsystem or pathway that their identifiers have in BiGG, VMH, KEGG or MetaCyc, so a group may be only a fragment of its pathway.

reaction | equation | compartment | EC | gene rule | PMID
4-Coumarate:Coa Ligase (AMP-Forming) | ATP + CoA + Trans 4 Hydroxycinnamate -> AMP + Diphosphate + P coumaroyl CoA C30H38N7O18P3S1 | cytosol | 6.2.1.12 | WP_026067797.1 | -
Enoyl CoA hydratasealdolase | H2O + P coumaroyl CoA C30H38N7O18P3S1 -> Acetyl-CoA + 4-Hydroxybenzaldehyde | cytosol | - | - | -
4 hydroxybenzoate NADPHoxygen oxidoreductase  3 hydroxylating | 4-Hydroxybenzoate + H+ + NADPH + O2 -> H2O + NADP+ + 3,4-Dihydroxybenzoate | cytosol | 1.14.13.33 | WP_017522432.1 | -
Protocatechuate 3 4 dioxygenase | O2 + 3,4-Dihydroxybenzoate -> 2 H+ + Cis,cis-Butadiene-1,2,4-tricarboxylate | cytosol | 1.13.11.3 | WP_017522418.1 and WP_017522419.1 | -
MUCCY kt | H+ + Cis,cis-Butadiene-1,2,4-tricarboxylate -> 4-Carboxymuconolactone | cytosol | 5.5.1.2 | WP_017522411.1 | -
4CMLCL kt | H+ + 4-Carboxymuconolactone -> CO2 + 5-Oxo-4,5-dihydrofuran-2-acetate | cytosol | 4.1.1.44 | - | -
3-oxoadipate enol-lactone hydrolase | H2O + 5-Oxo-4,5-dihydrofuran-2-acetate -> H+ + 3-Oxoadipate | cytosol | 3.1.1.24 | WP_017522412.1 or WP_017522479.1 | -
3-oxoadipate CoA-transferase | Succinyl-CoA + 3-Oxoadipate -> 3-Oxoadipyl-CoA + Succinate | cytosol | 2.8.3.6 | WP_017522426.1 and WP_017522427.1 | -
Benzoate 1,2-dioxygenase | H+ + NADH + O2 + Benzoate -> NAD+ + Cis-1,2-Dihydroxycyclohexa-3,5-diene-1-carboxylate | cytosol | 1.14.12.10 | (WP_017523474.1 and WP_017524094.1) or (WP_017523474.1 and WP_017523475.1 and WP_017524094.1) or (WP_017523474.1 and WP_017524094.1 and WP_017524416.1) | -
1,2-dihydrodihydroxybenzoate dehydrogenase | NAD+ + Cis-1,2-Dihydroxycyclohexa-3,5-diene-1-carboxylate -> CO2 + NADH + Catechol | cytosol | 1.3.1.25 | - | -
Feruloyl coenzyme A synthetase  AMP forming | ATP + CoA + 3,4-Dihydroxy-trans-cinnamate -> AMP + Diphosphate + Caffeoyl-CoA | cytosol | 6.2.1.12 | WP_026067797.1 | -
Enoyl CoA hydratasealdolase | H2O + Caffeoyl-CoA -> Acetyl-CoA + 3,4-dihydroxybenzaldehyde | cytosol | - | - | -
VNDH 3 | H2O + NAD+ + 3,4-dihydroxybenzaldehyde -> 2 H+ + NADH + 3,4-Dihydroxybenzoate | cytosol | - | WP_017522968.1 | -
Feruloyl coenzyme A synthetase  AMP forming | ATP + CoA + Ferulate -> AMP + Diphosphate + Feruloyl-CoA | cytosol | 6.2.1.34 | WP_026067797.1 | -
Enoyl coa hydratasealdolase | H2O + Feruloyl-CoA -> Acetyl-CoA + Vanillin | cytosol | 4.1.2.41 | - | -
VanillinNAD oxidoreductase | H2O + NAD+ + Vanillin -> 2 H+ + NADH + Vanillate | cytosol | 1.2.1.67 | WP_017522968.1 | -
Vanillateoxygen oxidoreductase  demethylating | H+ + NADH + O2 + Vanillate -> Formaldehyde + H2O + NAD+ + 3,4-Dihydroxybenzoate | cytosol | 1.14.13.82 | WP_017522763.1 and WP_026067596.1 | -